Phenylalanine metabolism - Crassaminicella profunda
KEGG pathway cprf00360
Organism: Crassaminicella profunda (Prokaryotes > Bacteria > Clostridia > Crassaminicella)
Genes are placed on KEGG's reference pathway by orthology. The organism may not use every step.
Class: Metabolism > Amino acid metabolism

[Reactions]
- 2-(1,2-Epoxy-1,2-dihydrophenyl)acetyl-CoA <=> 2-Oxepin-2(3H)-ylideneacetyl-CoA (R09837, EC 5.3.3.18). Catalysed by 2-(1,2-epoxy-1,2-dihydrophenyl)acetyl-CoA isomerase: K7H06_13190.
- 3-Oxo-5,6-dehydrosuberyl-CoA => 5-Carboxy-2-pentenoyl-CoA. 3-Oxo-5,6-dehydrosuberyl-CoA + CoA <=> 5-Carboxy-2-pentenoyl-CoA + Acetyl-CoA (R09839, EC 2.3.1.223). Catalysed by 2-(1,2-epoxy-1,2-dihydrophenyl)acetyl-CoA isomerase: K7H06_13190.
- (3S)-3-Hydroxyadipyl-CoA => 3-Oxoadipyl-CoA. (3S)-3-Hydroxyadipyl-CoA + NAD+ <=> 3-Oxoadipyl-CoA + NADH + H+ (R06941, EC 1.1.1.157). Catalysed by 3-hydroxybutyryl-CoA dehydrogenase: K7H06_17245, K7H06_20225.
- Phenylpyruvate <=> L-Phenylalanine. L-Phenylalanine + 2-Oxoglutarate <=> Phenylpyruvate + L-Glutamate (R00694, EC 2.6.1.1, 2.6.1.9). Catalysed by aspartate aminotransferase: K7H06_00630, K7H06_01290, K7H06_10725; histidinol-phosphate aminotransferase: hisC (K7H06_10095), hisC (K7H06_14660); aspartate aminotransferase: K7H06_02560.
- 2-Phenylacetamide => Phenylacetic acid. 2-Phenylacetamide + H2O <=> Phenylacetic acid + Ammonia (R02540, EC 3.5.1.4). Catalysed by amidase: K7H06_03990.
